RNA degradation - Gracilinanus agilis (agile gracile opossum)
KEGG pathway gas03018
Organism: Gracilinanus agilis (agile gracile opossum) (Eukaryotes > Animals > Mammals > Didelphimorphia)
The steps and any description are KEGG's general ones. This genome's genes are matched to them by orthology.
Class: Genetic Information Processing > Folding, sorting and degradation

The correct processing, quality control and turnover of cellular RNA molecules are critical to many aspects in the expression of genetic information. In eukaryotes, two major pathways of mRNA decay exist and both pathways are initiated by poly(A) shortening of the mRNA. In the 5' to 3' pathway, this is followed by decapping which then permits the 5' to 3' exonucleolytic degradation of transcripts. In the 3' to 5' pathway, the exosome, a large multisubunit complex, plays a key role. The exosome exists in archaeal cells, too. In bacteria, endoribonuclease E, a key enzyme involved in RNA decay and processing, organizes a protein complex called degradosome. RNase E or R interacts with the phosphate-dependent exoribonuclease polynucleotide phosphorylase, DEAD-box helicases, and additional factors in the RNA-degrading complex.

Interactions and regulation (reference wiring, genes placed by orthology):
- PAN2 binds PAN3.
- PABPC1L group (PABPC1L, PABPC4, PABPC1, 123236673 [PABPC], 123245545 [PABPC], 123245739 [PABPC], 123253481 [PABPC], 123253489 [PABPC], 123254903 [PABPC]) binds BTG4/TOB2/BTG1.
- PABPC1L group activates PAN3 by binding.

Genes:
- PFKL (123244810): ATP-dependent 6-phosphofructokinase, liver type isoform X1 [K00850; EC 2.7.1.11]
- PFKP (123249362): ATP-dependent 6-phosphofructokinase, platelet type [K00850; EC 2.7.1.11]
- PFKM (123249380): ATP-dependent 6-phosphofructokinase, muscle type isoform X1 [K00850; EC 2.7.1.11]
- PNPT1 (123236865): polyribonucleotide nucleotidyltransferase 1, mitochondrial [K00962; EC 2.7.7.8]
- PARN (123232972): poly(A)-specific ribonuclease PARN isoform X1 [K01148; EC 3.1.13.4]
- PNLDC1 (123246972): poly(A)-specific ribonuclease PNLDC1 [K01148; EC 3.1.13.4]
- 123239987: alpha-enolase-like isoform X1 [K01689; EC 4.2.1.11]
- ENO1 (123243081): alpha-enolase isoform X1 [K01689; EC 4.2.1.11]
- 123243082: alpha-enolase-like [K01689; EC 4.2.1.11]
- ENO3 (123244668): beta-enolase [K01689; EC 4.2.1.11]
- 123246969: alpha-enolase-like [K01689; EC 4.2.1.11]
- ENO2 (123249045): gamma-enolase [K01689; EC 4.2.1.11]
- TENT4B (123237315): terminal nucleotidyltransferase 4B isoform X1 [K03514; EC 2.7.7.19]
- TENT4A (123252616): terminal nucleotidyltransferase 4A [K03514; EC 2.7.7.19]
- EXOSC9 (123251055): exosome complex component RRP45 [K03678]
- EXOSC2 (123235221): exosome complex component RRP4 [K03679]
- 123231244: LOW QUALITY PROTEIN: stress-70 protein, mitochondrial-like [K04043]
- HSPA9 (123235653): stress-70 protein, mitochondrial [K04043]
- 123238078: LOW QUALITY PROTEIN: stress-70 protein, mitochondrial-like [K04043]
- HSPD1 (123242140): 60 kDa heat shock protein, mitochondrial [K04077; EC 5.6.1.7]
- EXOSC1 (123236347): exosome complex component CSL4 [K07573]
- CNOT4 (123250342): CCR4-NOT transcription complex subunit 4 isoform X1 [K10643; EC 2.3.2.27]
- EXOSC4 (123232018): exosome complex component RRP41 [K11600]
- PAN2 (123250641): PAN2-PAN3 deadenylation complex catalytic subunit PAN2 isoform X1 [K12571; EC 3.1.13.4]
- PAN3 (123240592): PAB-dependent poly(A)-specific ribonuclease subunit 3 [K12572]
- CNOT3 (123240812): CCR4-NOT transcription complex subunit 3 [K12580]
- DCPS (123238918): m7GpppX diphosphatase [K12584; EC 3.6.1.59]
- 123254576: exosome complex exonuclease RRP44-like [K12585; EC 3.1.13.-]
- 123256216: exosome complex exonuclease RRP44-like [K12585; EC 3.1.13.-]
- EXOSC8 (123240576): exosome complex component RRP43 [K12586]
- EXOSC6 (123233212): exosome complex component MTR3 [K12587]
- 123253828: exosome complex component MTR3 [K12587]
- EXOSC7 (123248680): exosome complex component RRP42 [K12589]
- EXOSC5 (123240005): exosome complex component RRP46 [K12590]
- EXOSC10 (123243093): exosome complex exonuclease RRP6 [K12591; EC 3.1.13.-]
- C1D (123234736): exosome complex protein LRP1 [K12592]
- 123232331: M-phase phosphoprotein 6, animal type [K12593]
- MPHOSPH6 (123237039): M-phase phosphoprotein 6, animal type [K12593]
- 123255713: M-phase phosphoprotein 6, animal type [K12593]
- ZCCHC7 (123234967): protein AIR1/2 [K12597]
- MTREX (123237188): exosome RNA helicase MTR4 [K12598; EC 5.6.2.6]
- SKIC2 (123247877): helicase SKI2W [K12599; EC 5.6.2.6]
- SKIC3 (123236388): superkiller protein 3 [K12600]
- SKIC8 (123236489): WD repeat-containing protein 61 [K12602]
- CNOT6 (123235475): CCR4-NOT transcription complex subunit 6 [K12603; EC 3.1.13.4]
- CNOT6L (123252922): LOW QUALITY PROTEIN: CCR4-NOT transcription complex subunit 6-like [K12603; EC 3.1.13.4]
- CNOT1 (123236713): CCR4-NOT transcription complex subunit 1 [K12604]
- CNOT2 (123249101): CCR4-NOT transcription complex subunit 2 [K12605]
- CNOT9 (123241932): CCR4-NOT transcription complex subunit 9 [K12606]
- CNOT10 (123250528): CCR4-NOT transcription complex subunit 10 [K12607]
- DCP1A (123230646): mRNA-decapping enzyme 1A [K12610; EC 3.-.-.-]
- DCP1B (123249338): mRNA-decapping enzyme 1B [K12611; EC 3.-.-.-]
- DCP2 (123236074): m7GpppN-mRNA hydrolase [K12613; EC 3.6.1.62]
- DDX6 (123242104): probable ATP-dependent RNA helicase DDX6 [K12614; EC 5.6.2.7]
- EDC3 (123232969): enhancer of mRNA-decapping protein 3 [K12615]
- EDC4 (123234635): enhancer of mRNA-decapping protein 4 [K12616]
- PATL1 (123252729): DNA topoisomerase 2-associated protein PAT1 [K12617]
- XRN1 (123242774): 5'-3' exoribonuclease 1 [K12618; EC 3.1.13.-]
- XRN2 (123236920): 5'-3' exoribonuclease 2 [K12619; EC 3.1.13.-]
- LSM1 (123234860): U6 snRNA-associated Sm-like protein LSm1 [K12620]
- LSM2 (123244199): U6 snRNA-associated Sm-like protein LSm2 [K12621]
- 123245500: U6 snRNA-associated Sm-like protein LSm2 [K12621]
- LSM3 (123230715): U6 snRNA-associated Sm-like protein LSm3 [K12622]
- LSM4 (123232255): U6 snRNA-associated Sm-like protein LSm4 [K12623]
- LSM5 (123230653): U6 snRNA-associated Sm-like protein LSm5 [K12624]
- LSM6 (123251622): U6 snRNA-associated Sm-like protein LSm6 [K12625]
- LSM7 (123232229): U6 snRNA-associated Sm-like protein LSm7 [K12626]
- LSM8 (123249175): LSM8 homolog, U6 small nuclear RNA associated [K12627]
- PABPC1L (123235040): polyadenylate-binding protein 1-like isoform X1 [K13126]
- 123236673: LOW QUALITY PROTEIN: polyadenylate-binding protein 1-like [K13126]
- PABPC4 (123243247): polyadenylate-binding protein 4 [K13126]
- 123245545: LOW QUALITY PROTEIN: polyadenylate-binding protein 4-like [K13126]
- 123245739: LOW QUALITY PROTEIN: polyadenylate-binding protein 4-like [K13126]
- 123253481: LOW QUALITY PROTEIN: polyadenylate-binding protein 1-like [K13126]
- 123253489: polyadenylate-binding protein 1-like [K13126]
- 123254903: polyadenylate-binding protein 1-like [K13126]
- PABPC1 (123255111): polyadenylate-binding protein 1 [K13126]
- DHX36 (123242032): ATP-dependent DNA\/RNA helicase DHX36 [K14442; EC 5.6.2.6]
- BTG4 (123239034): protein BTG4 [K14443]
- TOB2 (123249164): protein Tob2 [K14443]
- BTG1 (123255658): protein BTG1 [K14443]
- DIS3L (123238042): DIS3-like exonuclease 1 [K18681; EC 3.1.13.-]
